Organism: Glomus cerebriforme. Proteins placed by automatic annotation (unreviewed entries).

Member: ribonucleoside-diphosphate reductase (EC 1.17.4.1). Genes: C1645_235154 (A0A397SR27), C1645_735622 (A0A397T4R4), C1645_814041 (A0A397THD7)
  a 2'-deoxyribonucleoside 5'-diphosphate + [thioredoxin]-disulfide + H2O = a ribonucleoside 5'-diphosphate + [thioredoxin]-dithiol [RHEA:23252]

Pathway: DNA replication (genetic information processing) in Glomus cerebriforme.
